Lipoprotein biosynthesis (N-acyl transfer) in Marinobacter salinus

Class: Protein modification. Proteins placed by automatic annotation (unreviewed entries).

Member: apolipoprotein N-acyltransferase (EC 2.3.1.269). Genes: lnt (BKP64_02075, A0A1D9GHR0)
  N-terminal S-1,2-diacyl-sn-glyceryl-L-cysteinyl-[lipoprotein] + a glycerophospholipid = N-acyl-S-1,2-diacyl-sn-glyceryl-L-cysteinyl-[lipoprotein] + a 2-acyl-sn-glycero-3-phospholipid + H(+) [RHEA:48228]
